Glycosylphosphatidylinositol-anchor biosynthesis in Corynebacterium camporealensis

Class: Glycolipid biosynthesis. Proteins placed by automatic annotation (unreviewed entries).

Other members. Genes: UL81_00845 (A0A0F6T9J0)
